Regulon: LOC104112155 targets
Species: Nicotiana tomentosiformis
Database: PlantRegMap

Genes with the motif in their promoter (1225):
TRNAE-UUC, LOC104121142, LOC104118510, LOC104090251, LOC104118990, LOC104084964, LOC104086171, LOC104106632, LOC104101457, LOC104109702, LOC104098494, LOC104095618, LOC104120139, LOC104116760, LOC104111095, LOC104085001, LOC104119297, LOC104084560, LOC104102691, LOC104092132, LOC104089301, LOC104089556, LOC104102094, LOC104089717, LOC104104261,
LOC104108100, LOC104098955, LOC104088999, LOC104087529, LOC104108200, LOC104111188, LOC104103811, LOC104100815, LOC104087901, LOC104114044, LOC104087719, LOC104094780, LOC104099849, LOC104102652, LOC104094057, LOC104096579, LOC104107968, LOC104085057, LOC104096512, LOC104098733, LOC104117634, TRNAC-ACA, LOC104118617, LOC104086211, LOC104084979,
LOC104110479, LOC104099749, LOC104099457, LOC104097515, LOC104113091, LOC104095078, LOC104093569, LOC104106890, LOC104086679, LOC104089844, LOC104101511, LOC104116785, LOC104108276, LOC104091169, LOC104110339, LOC104119088, LOC104098784, LOC104089120, LOC104118973, LOC104104866, LOC104086190, LOC104087367, LOC104097002, LOC104101406, LOC104115828,
LOC104118197, LOC104120572, LOC104119596, LOC104110300, LOC104103880, LOC104092075, LOC104120818, LOC104106708, LOC104098296, LOC104105684, LOC104085599, LOC104104747, LOC104087395, LOC104096791, LOC104102531, LOC104100612, LOC104099459, LOC104114944, LOC104107643, LOC104102084, LOC104104657, LOC104099765, LOC104111414, LOC104101774, LOC104088180,
LOC104098063, LOC104094915, LOC104119543, LOC104119849, trnR, LOC104121688, LOC104088539, LOC104090411, LOC104102222, LOC104119280, LOC104099033, LOC104095070, LOC104100488, LOC104112884, LOC104086577, LOC104087504, LOC104114575, LOC104091617, LOC104109967, LOC104120305, LOC104112202, LOC104086209, LOC104093585, LOC104106742, LOC104090255,
LOC104098727, LOC104096491, LOC104103751, LOC104114284, LOC104100115, LOC104097342, LOC104109538, LOC104105499, LOC104092855, LOC104119170, LOC104103965, LOC104091979, LOC104097114, LOC104118487, LOC104105865, LOC104090436, LOC104092752, LOC104107660, LOC104098430, LOC104117453, LOC104108611, LOC104108919, LOC104109584, LOC104121598, LOC104116522,
LOC104110876, LOC104114348, LOC104115787, LOC104095802, LOC104088380, LOC104101567, LOC104110737, LOC104105974, LOC104095651, LOC104121581, LOC104110072, LOC104087365, LOC104110350, LOC104120771, LOC104085575, LOC104120538, LOC104086505, LOC104119130, LOC104111068, LOC104094443, LOC104100088, LOC104115184, LOC104119137, LOC104092392, LOC104099873,
LOC104091307, LOC104107958, LOC104102924, LOC104095852, LOC104101385, LOC104117253, LOC104120392, LOC104095009, LOC104094990, LOC104107580, LOC104094564, LOC104116828, LOC104090368, LOC104111083, LOC104093960, LOC104109767, LOC104121051, LOC104120549, LOC104093175, LOC104109128, LOC104089019, LOC104096768, LOC104118655, LOC104093654, LOC104087567,
LOC104120107, LOC104089349, LOC104104488, LOC104100796, LOC104085864, LOC104106768, LOC104102505, LOC104085027, LOC104109356, LOC104098563, LOC104089454, LOC104097989, LOC104097883, LOC104093388, LOC104085289, LOC104104016, LOC104092267, LOC104113247, LOC104087225, LOC104112058, LOC104099543, LOC104085794, LOC104084749, LOC104085436, LOC104102465,
LOC104103128, LOC104121161, LOC104118881, LOC104107000, LOC104105460, LOC104098098, LOC104109208, LOC104092101, LOC104105261, LOC104096350, LOC104085721, LOC104090741, LOC104111722, LOC104104002, LOC104111453, LOC104089979, LOC104107122, LOC104087471, LOC104113641, LOC104102143, LOC104107749, LOC104094266, LOC104116271, LOC104089248, LOC104120190,
LOC104119222, LOC104095236, LOC104085543, LOC104112976, LOC104119838, LOC104114064, LOC104111031, LOC104108275, LOC104116410, LOC104110070, LOC104087923, LOC104102835, LOC104085380, LOC104116528, LOC104084816, LOC104092672, LOC104103028, LOC104089760, LOC104095335, LOC104091537, LOC104097684, LOC104099012, LOC104089789, LOC104094438, LOC104095585,
LOC104110861, LOC104085755, LOC104118073, LOC104099770, LOC104101831, LOC104106494, LOC104088426, LOC104100419, LOC104090104, LOC104111988, LOC104095732, LOC104108633, LOC104112439, LOC104094772, LOC104090588, LOC104092754, LOC104097326, LOC104096438, LOC104112556, LOC104119859, LOC104110704, LOC104088044, LOC104096337, LOC104088080, LOC104086782,
LOC104087101, LOC104102462, LOC104099304, LOC104098575, LOC104089831, LOC104092788, LOC104092755, LOC104098458, LOC104118613, LOC104091520, LOC104102283, LOC104120355, LOC104095346, LOC104114005, LOC104097437, LOC104106695, LOC104115670, LOC104117799, LOC104109922, LOC104104615, LOC104113671, LOC104114077, LOC104093426, LOC104105770, LOC104115039,
LOC104098755, LOC104094845, LOC104107747, LOC104104492, LOC104098138, LOC104119634, LOC104098198, LOC104088682, LOC104120162, LOC104107156, LOC104115868, LOC104109642, LOC104111553, LOC104113900, LOC104118582, LOC104112557, LOC104091636, LOC104107255, LOC104090611, LOC104105164, LOC104108586, LOC104116016, LOC104100360, LOC104101428, LOC104110530,
LOC104097834, LOC104102572, LOC104121485, LOC104085820, LOC104093466, LOC104113967, LOC104096566, LOC104097405, LOC104086474, LOC104109265, TRNAM-CAU, LOC104107102, LOC104088901, LOC104116947, LOC104118161, LOC104103023, LOC104089575, LOC104099312, LOC104093745, LOC104116808, LOC104093170, LOC104109872, LOC104089695, LOC104115376, LOC104101469,
LOC104088233, LOC104102026, LOC104096287, LOC104096614, LOC104091603, LOC104114797, LOC104100897, LOC104087359, LOC104099149, LOC104090600, LOC104087558, LOC104103455, LOC104092753, LOC104116077, LOC104110631, LOC104109042, LOC104089865, LOC104112682, LOC104096404, LOC104095657, LOC104087761, LOC104100230, LOC104092531, LOC104092244, LOC104090079,
LOC104097390, TRNAP-AGG, LOC104100347, LOC104104375, LOC104098004, LOC104084849, LOC104115328, LOC104113384, LOC104112915, LOC104119745, LOC104084896, LOC104117030, LOC104090087, LOC104111993, LOC104109041, LOC104111130, LOC104091258, LOC104105428, LOC104106620, LOC104107056, LOC104091653, LOC104097663, LOC104090065, LOC104091648, LOC104110308,
LOC104120895, LOC104115744, LOC104115918, LOC104098602, LOC104096787, LOC104107917, LOC104106581, LOC104116993, LOC104088561, LOC104087005, LOC104087989, LOC104088160, LOC104102978, LOC104113544, LOC104100840, LOC104110041, LOC104112528, LOC104113538, LOC104120653, LOC104110368, LOC104109969, LOC104095319, LOC104102672, LOC104100805, LOC104092908,
LOC104101061, LOC104119750, LOC104109271, LOC104086202, LOC104113304, LOC104118843, LOC104086218, LOC104086054, LOC104109602, LOC104117531, LOC104108688, LOC104096535, LOC104113497, LOC104100908, LOC104087712, LOC104120153, LOC104095244, LOC104096189, LOC104095092, LOC104099289, LOC104110606, LOC104093041, LOC104105148, LOC104092556, LOC104097195,
LOC104108198, LOC104087250, LOC104102316, LOC104092209, LOC104094928, LOC104097442, LOC104106229, LOC104090059, LOC104094846, LOC104106876, LOC104085712, LOC104085402, LOC104085538, LOC104095594, LOC104092526, LOC104099383, LOC104094865, LOC104108814, LOC104121412, LOC104117835, LOC104117073, LOC104101241, LOC104113636, LOC104106147, LOC104110537,
LOC104118521, LOC104107395, LOC104098470, LOC104090557, LOC104096702, LOC104086822, LOC104088829, LOC104111654, LOC104096688, LOC104105275, LOC104087538, LOC104093095, LOC104090324, LOC104116427, LOC104111724, LOC104106479, LOC104088399, LOC104093791, LOC104099522, LOC104108627, LOC104108908, LOC104094606, LOC104107447, LOC104112918, LOC104087254,
LOC104102097, LOC104104397, LOC104118422, LOC104116684, LOC104104842, LOC104098464, LOC104108501, LOC104113928, LOC104085405, LOC104093961, LOC104088152, LOC104106033, LOC104100580, LOC104095501, LOC104095550, LOC104085219, LOC104114620, LOC104098624, LOC104093890, LOC104098669, LOC104119283, LOC104100814, LOC104099343, LOC104119305, LOC104115157,
LOC104109446, LOC104118835, LOC104098661, LOC104095461, LOC104118816, LOC104112911, LOC104099311, LOC104097874, LOC104101757, LOC104106914, LOC104088959, LOC104095471, LOC104119336, LOC104085449, LOC104116541, LOC104086892, LOC104087926, LOC104113368, LOC104114766, LOC104098510, LOC104098373, LOC104113747, LOC104103695, LOC104097767, LOC104088838,
LOC104095336, LOC104099892, LOC104109811, TRNAN-GUU, LOC104100564, LOC104121301, LOC104100286, LOC104109315, LOC104087319, LOC104089854, LOC104119151, LOC104091953, LOC104091957, LOC104112212, LOC104101825, LOC104114433, LOC104097222, LOC104107542, LOC104118556, LOC104113631, LOC104116322, LOC104113195, LOC104088491, LOC104090556, LOC104102149,
LOC104103647, LOC104086585, LOC104095208, LOC104098915, LOC104108378, LOC104106992, LOC104106990, LOC104107686, LOC104107708, LOC104089140, LOC104087384, LOC104089602, LOC104100361, LOC104111531, LOC104092615, LOC104096931, LOC104098658, LOC104118506, LOC104095832, LOC104096348, LOC104102877, LOC104106704, LOC104090271, LOC104105184, LOC104105217,
LOC104087948, LOC104117026, LOC104110290, LOC104120215, LOC104098662, LOC104116994, LOC104111041, LOC104111001, LOC104117405, LOC104104448, LOC104091347, LOC104097375, LOC104110424, LOC104115712, LOC104086954, LOC104099221, LOC104093096, LOC104096192, LOC104109198, LOC104087481, LOC104094269, LOC104097065, LOC104098176, LOC104102000, LOC104084704,
LOC104095972, LOC104099291, LOC104091785, LOC104118214, LOC104106732, LOC104118698, LOC104116586, LOC104084970, LOC104114593, LOC104091981, LOC104117654, LOC104121070, LOC104099891, LOC104092386, LOC104097998, LOC104121257, LOC104086868, LOC104106739, LOC104087684, LOC104108039, LOC104114068, LOC104116662, LOC104109870, LOC104118969, LOC104098076,
LOC104093823, LOC104119275, LOC104111410, LOC104089631, LOC104097199, LOC104114416, LOC104100711, LOC104088043, LOC104088555, LOC104109552, LOC104120964, LOC104118609, LOC104085669, LOC104119164, LOC104103925, LOC104085949, LOC104107281, LOC104111341, LOC104117376, LOC104119951, LOC104109744, LOC104094000, LOC104094226, LOC104114933, LOC104099148,
LOC104119210, LOC104097507, LOC104106669, LOC104104917, LOC104114947, LOC104120539, LOC104098250, NitoCp121, LOC104087934, LOC104105283, LOC104112586, LOC104096448, LOC104102239, LOC104097898, LOC104112681, LOC104097802, LOC104102221, LOC104115707, LOC104087077, LOC104108849, LOC104121106, LOC104092301, LOC104102194, LOC104106243, LOC104093969,
LOC104109518, LOC104107783, LOC104106315, LOC104094954, LOC104085849, LOC104118336, LOC104084884, LOC104115652, LOC104084495, LOC104114421, TRNAT-AGU, LOC104084514, LOC104115595, LOC104111690, LOC104094379, LOC104116958, LOC104106265, LOC104119991, LOC104113535, LOC104116523, LOC104092758, LOC104116605, LOC104105803, LOC104095815, LOC104111752,
TRNAL-AAG, LOC104121361, LOC104114913, LOC104088183, LOC104112863, LOC104088729, LOC104118017, LOC104118806, LOC104101478, LOC104107159, LOC104099661, LOC104101400, LOC104085440, LOC104103463, LOC104118538, LOC104092765, LOC104117668, LOC104089230, LOC104096903, LOC104099438, LOC104092782, LOC104113556, LOC104101612, LOC104111702, LOC104095392,
LOC104097049, LOC104087452, LOC104119347, LOC104117436, LOC104094682, LOC104112805, LOC104116146, LOC104118088, LOC104114785, LOC104089061, LOC104096981, LOC104095665, LOC104088863, LOC104089965, LOC104104246, LOC104094192, LOC104086433, LOC104100915, LOC104097651, LOC104119536, LOC104090818, LOC104110175, LOC104105142, LOC104086256, LOC104095285,
LOC104112359, LOC104105195, LOC104115654, LOC104100084, LOC104110885, LOC104100889, LOC104091974, LOC104099170, LOC104097221, LOC104114159, LOC104094067, LOC104107069, LOC104102364, LOC104087500, LOC104086446, LOC104097197, LOC104114600, LOC104092097, LOC104119469, LOC104105174, LOC104090825, LOC104120566, LOC104120394, LOC104099691, LOC104113991,
LOC104118597, LOC104108395, LOC104086712, LOC104105345, LOC104107254, LOC104103935, LOC104107423, LOC104107953, LOC104095721, LOC104094724, LOC104107436, LOC104119657, LOC104119140, LOC104107180, LOC104113809, LOC104110444, LOC104085375, LOC104085166, LOC104086126, LOC104114176, LOC104090752, LOC104088510, LOC104087778, LOC104100761, LOC104085734,
LOC104089522, LOC104104599, LOC104085387, LOC104086002, LOC104110868, LOC104090837, LOC104103720, LOC104099198, LOC104099040, LOC104121263, LOC104094230, LOC104090241, LOC104088222, LOC104106902, LOC104120158, LOC104120251, LOC104103881, LOC104119748, LOC104099224, LOC104087438, LOC104088960, LOC104102236, LOC104102697, LOC104111193, LOC104116287,
LOC104086178, LOC104097272, LOC104101088, LOC104100853, LOC104111575, LOC104091522, LOC104118238, LOC104104854, LOC104088206, LOC104104708, LOC104100438, LOC104084806, LOC104111314, LOC104108126, LOC104101896, LOC104108448, LOC104107705, LOC104120219, LOC104117656, LOC104112003, LOC104117955, LOC104115081, LOC104104799, LOC104112673, LOC104084519,
LOC104085038, LOC104085803, LOC104105489, LOC104108246, LOC104093729, LOC104114659, LOC104108068, LOC104114862, LOC104118539, TRNAW-CCA, LOC104114230, LOC104096956, LOC104120330, LOC104107709, LOC104110526, LOC104109464, LOC104108091, LOC104117750, LOC104119730, LOC104105304, LOC104102081, LOC104107485, LOC104084753, LOC104097453, LOC104107411,
LOC104109058, LOC104090827, LOC104105730, LOC104118961, LOC104086992, LOC104107336, LOC104115573, LOC104096098, LOC104120482, LOC104112920, LOC104109010, LOC104111127, LOC104089852, LOC104104232, LOC104111977, LOC104086342, LOC104114133, LOC104118792, LOC104092450, LOC104106867, LOC104098315, LOC104099513, LOC104120943, LOC104105759, LOC104113865,
LOC104102607, LOC104118957, LOC104102218, LOC104116328, LOC104115566, LOC104112297, LOC104094385, LOC104090714, LOC104116844, LOC104085482, LOC104118251, LOC104093313, LOC104100913, LOC104104300, LOC104089727, LOC104109210, LOC104107268, LOC104119160, LOC104095082, LOC104110697, LOC104106737, LOC104118701, LOC104088193, LOC104086537, LOC104114178,
LOC104097532, LOC104094165, LOC104119453, LOC104094316, LOC104115035, LOC104100356, LOC104100153, LOC104120763, LOC104100511, LOC104085165, LOC104091822, NitoCp122, LOC104120310, LOC104091465, LOC104102758, LOC104100399, LOC104096235, LOC104106591, LOC104102905, TRNAR-ACG, LOC104093296, LOC104085572, LOC104095269, LOC104112551, LOC104086186,
LOC104117703, LOC104113065, LOC104088058, LOC104106241, LOC104101614, LOC104098120, LOC104087779, LOC104120876, LOC104108540, LOC104096049, LOC104120738, LOC104108305, LOC104110344, LOC104085618, LOC104105484, LOC104113334, LOC104120244, LOC104118611, LOC104105266, LOC104110791, LOC104091216, LOC104119216, LOC104111515, LOC104099165, LOC104090732,
LOC104109847, LOC104096651, LOC104097192, LOC104116350, LOC104102165, LOC104108777, LOC104121255, LOC104097317, LOC104104396, LOC104103045, LOC104101166, LOC104104240, LOC104112938, LOC104089821, LOC104114186, LOC104095069, LOC104097070, LOC104091447, LOC104107942, LOC104090304, LOC104113761, LOC104097021, LOC104092184, LOC104109652, LOC104095203,
LOC104104362, LOC104105308, LOC104099228, LOC104120048, LOC104091781, LOC104105527, LOC104106074, LOC104112075, LOC104093901, LOC104101349, LOC104116591, LOC104107257, LOC104112731, LOC104093672, LOC104106740, LOC104085827, LOC104084875, LOC104108397, LOC104088133, LOC104096997, LOC104093941, LOC104086017, LOC104095072, TRNAS-GCU, LOC104113985,
LOC104121159, LOC104109978, LOC104095794, LOC104112060, LOC104113312, LOC104092632, LOC104095631, LOC104085291, LOC104093069, LOC104111076, LOC104088316, LOC104092360, LOC104112734, LOC104086960, LOC104099646, LOC104120141, LOC104119247, LOC104119966, LOC104105281, LOC104096233, LOC104118207, LOC104114338, LOC104087572, LOC104121042, LOC104101033,
LOC104086208, LOC104087929, LOC104092757, LOC104084894, LOC104108092, LOC104098606, LOC104102469, LOC104087508, LOC104091158, LOC104119489, LOC104115148, TRNAK-UUU, LOC104090042, LOC104097617, LOC104097785, LOC104103836, LOC104120687, LOC104100078, LOC104110665, LOC104086067, LOC104119655, LOC104107745, LOC104089108, LOC104118231, LOC104100066,
LOC104106331, LOC104087424, LOC104086253, LOC104112013, LOC104110035, LOC104102477, LOC104104817, LOC104090778, LOC104112685, LOC104120634, LOC104114594, LOC104086766, LOC104115434, LOC104098013, LOC104110278, LOC104094345, LOC104108151, LOC104093434, LOC104100639, LOC104113625, LOC104099147, LOC104089767, LOC104097333, LOC104097654, LOC104111777,
LOC104085437, LOC104086986, LOC104088438, LOC104098424, LOC104111215, LOC104095374, LOC104113520, LOC104109649, LOC104091826, LOC104114172, LOC104116988, LOC104085477, LOC104090115, LOC104105976, LOC104091858, LOC104095372, LOC104107509, LOC104115940, LOC104089464, LOC104113860, LOC104092751, LOC104109122, LOC104117092, LOC104097889, LOC104088376,
LOC104113684, LOC104114979, LOC104112582, LOC104095670, LOC104103657, LOC104117168, LOC104088894, LOC104098831, LOC104110229, LOC104118149, LOC104113377, LOC104111504, LOC104086775, LOC104106121, LOC104107676, TRNAQ-UUG, LOC104107354, LOC104093909, LOC104114209, LOC104119968, LOC104113024, LOC104113444, LOC104092768, LOC104114581, LOC104118950,
LOC104099802, LOC104112751, LOC104119352, LOC104113264, LOC104114841, LOC104103190, LOC104087574, LOC104093488, LOC104103330, LOC104087353, LOC104105807, LOC104091674, LOC104113476, LOC104087591, LOC104094795, LOC104092111, LOC104098115, LOC104111921, LOC104089904, LOC104101516, LOC104098379, LOC104090071, LOC104119718, LOC104088518, LOC104092897
